IMP biosynthesis via salvage pathway in Gulosibacter chungangensis

Class: Purine metabolism. Proteins placed by automatic annotation (unreviewed entries).

Sub-pathway: IMP from hypoxanthine
Step 1 of 1: hypoxanthine phosphoribosyltransferase (EC 2.4.2.8). Genes: hpt (F8O05_09900, A0A7J5B9B1)
  GMP + diphosphate = guanine + 5-phospho-alpha-D-ribose 1-diphosphate [RHEA:25424]
  IMP + diphosphate = hypoxanthine + 5-phospho-alpha-D-ribose 1-diphosphate [RHEA:17973]
